Organism: Capsicum annuum
Source: MapMan bin assignment (PLAZA 5.0)

Genes assigned to this bin (3):
- CAN.G1889.2
- CAN.G1583.10
- CAN.G2430.1

MapMan bin: Cell cycle organisation > cytokinesis > phragmoplast disassembly > NACK-PQR signalling pathway > MAPK-kinase (NQK/ANQ)
Identifier: 13.4.4.1.3
Parent bin: Cell cycle organisation > cytokinesis > phragmoplast disassembly > NACK-PQR signalling pathway
